5-methoxycarbonylmethyl-2-thiouridine-tRNA biosynthesis in Antrostomus carolinensis

Class: tRNA modification. Proteins placed by automatic annotation (unreviewed entries).

Other members. Genes: N321_02830 (A0A094KLC3), N321_06008 (A0A094LPS8), N321_01844 (A0A094MH00), N321_05838 (A0A094MXT7)
